# Cornified envelope formation - Streptomyces platensis
KEGG pathway spla04382
Organism: Streptomyces platensis (Prokaryotes > Bacteria > Actinomycetota > Streptomyces)
Derived from the reference map by orthology, which does not show that the pathway is active here.
Only part of this genome's gene assignments is listed here.
Class: Organismal Systems > Development and regeneration

## Genes
* CP981_15610: aromatic amino acid lyase [K01745; EC 4.3.1.3]
* hutH (CP981_24645): histidine ammonia-lyase [K01745; EC 4.3.1.3]
